Streptomycin biosynthesis - Pseudomonas tolaasii
KEGG pathway ptol00521
Organism: Pseudomonas tolaasii (Prokaryotes > Bacteria > other Gammaproteobacteria > Pseudomonas)
The steps and any description are KEGG's general ones. This genome's genes are matched to them by orthology.
Only part of this genome's gene assignments is listed here.
Class: Metabolism > Biosynthesis of other secondary metabolites

[dTDP-L-Rha biosynthesis, Glc-1P => dTDP-L-Rha (module M00793, complete in this genome)]
Step 1: D-Glucose 1-phosphate => dTDP-glucose. dTTP + D-Glucose 1-phosphate <=> Diphosphate + dTDP-glucose (R02328, EC 2.7.7.24). Catalysed by glucose-1-phosphate thymidylyltransferase: rfbA (I7845_21055), rfbA (I7845_21130).
Step 2: dTDP-glucose => dTDP-4-oxo-6-deoxy-D-glucose. dTDP-glucose <=> dTDP-4-oxo-6-deoxy-D-glucose + H2O (R06513, EC 4.2.1.46). Catalysed by dTDP-glucose 4,6-dehydratase: rfbB (I7845_01400), rfbB (I7845_21140).
Step 3: dTDP-4-oxo-6-deoxy-D-glucose <=> dTDP-4-dehydro-beta-L-rhamnose (R06514, EC 5.1.3.13). Catalysed by dTDP-4-dehydrorhamnose 3,5-epimerase: rfbC (I7845_21050), rfbC (I7845_21125).
Step 4: dTDP-4-dehydro-beta-L-rhamnose => dTDP-L-rhamnose. dTDP-L-rhamnose + NADP+ <=> dTDP-4-dehydro-beta-L-rhamnose + NADPH + H+ (R02777, EC 1.1.1.133). Catalysed by dTDP-4-dehydrorhamnose reductase: rfbD (I7845_21060), rfbD (I7845_21135), I7845_25740.

[Further reactions]
D-Glucose 1-phosphate <=> D-Glucose 6-phosphate (R08639, EC 5.4.2.2). Catalysed by phosphoglucomutase: I7845_15375; phosphomannomutase / phosphoglucomutase: I7845_28220.
myo-Inositol => 2,4,6/3,5-Pentahydroxycyclohexanone. myo-Inositol + NAD+ <=> 2,4,6/3,5-Pentahydroxycyclohexanone + NADH + H+ (R01183, EC 1.1.1.18). Catalysed by myo-inositol 2-dehydrogenase / D-chiro-inositol 1-dehydrogenase: I7845_11460.
D-Glucose => D-Glucose 6-phosphate. ATP + D-Glucose <=> ADP + D-Glucose 6-phosphate (R00299, EC 2.7.1.2). Catalysed by glucokinase: I7845_23330.

[Modules complete in this genome]
dTDP-L-Rha biosynthesis, Glc-1P => dTDP-L-Rha (M00793)
